A KEGG organism pathway
Organism: Mycoplasmopsis equigenitalium (Prokaryotes > Bacteria > Mycoplasmatota > Mycoplasmopsis)
The steps and any description are KEGG's general ones. This genome's genes are matched to them by orthology.
Only part of this genome's gene assignments is listed here.

Genes
* dnaK (NPA09_03045): molecular chaperone DnaK [K04043]

The pathway described above: Integrated stress response (ISR) signaling pathway - Mycoplasmopsis equigenitalium
KEGG pathway meqi04156
Class: Cellular Processes > Cell growth and death
